One subsystem of 2763667.3 (emmamglass/ProbioticsAndWomensHealth), a genome-scale metabolic model of Wansuia hejianensis: 8 reactions and 3 genes.
The model file names no subsystems; reactions are grouped by the subsystem or pathway that their identifiers have in BiGG, VMH, KEGG or MetaCyc, so a group may be only a fragment of its pathway.
The model names genes by KEGG entries, such as bprs:CK3_18910. These are probably homologs, not this organism's own genes.

reaction | equation | compartment | EC | gene rule | PMID
Acetyl-Coa C-Acyltransferase, Putative / 3-Ketoacyl-Coa Thiolase, Putative | Acetyl-CoA + Butyryl-CoA <=> 3-Oxohexanoyl-CoA + CoA | cytosol | 2.3.1.16, 2.3.1.9 | bprs:CK3_18910 or ehl:EHLA_0163 | -
Enoyl-Coa Hydratase (C8:0) | (S)-Hydroxyoctanoyl-CoA <=> H2O + (2E)-Octenoyl-CoA | cytosol | 4.2.1.17, 4.2.1.74 | dex:HWD60_13890 | -
Enoyl-Coa Hydratase (C6:0) | (S)-Hydroxyhexanoyl-CoA <=> H2O + (2E)-Hexenoyl-CoA | cytosol | 4.2.1.-, 4.2.1.17, 4.2.1.74 | dex:HWD60_13890 | -
Enoyl-Coa Hydratase (C14:0) | (S)-3-Hydroxytetradecanoyl-CoA <=> H2O + (2E)-Tetradecenoyl-CoA | cytosol | 4.2.1.17, 4.2.1.74 | dex:HWD60_13890 | -
Enoyl-Coa Hydratase (C12:0) | (S)-3-Hydroxydodecanoyl-CoA <=> H2O + (2E)-Dodecenoyl-CoA | cytosol | 4.2.1.17, 4.2.1.74 | dex:HWD60_13890 | -
Enoyl-Coa Hydratase (C10:0) | (S)-Hydroxydecanoyl-CoA <=> H2O + (2E)-Decenoyl-CoA | cytosol | 4.2.1.17, 4.2.1.74 | dex:HWD60_13890 | -
(3S)-3-Hydroxyacyl-CoA hydro-lyase | (S)-3-Hydroxyacyl-CoA <=> trans-2-Enoyl-CoA + H2O | cytosol | 4.2.1.-, 4.2.1.134, 4.2.1.17 | dex:HWD60_13890 | -
Enoyl-Coa Hydratase (C16:0) | (S)-3-Hydroxyhexadecanoyl-CoA <=> H2O + (2E)-Hexadecenoyl-CoA | cytosol | 4.2.1.17, 4.2.1.74 | dex:HWD60_13890 | -

Subsystem: Fatty acid elongation